CTP biosynthesis via de novo pathway in Streptomyces tsukubensis

Class: Pyrimidine metabolism. Proteins placed by automatic annotation (unreviewed entries).

Sub-pathway: UDP from UMP (UMPK route)
Step 1 of 1: UMP kinase (EC 2.7.4.22). Genes: pyrH (B1H18_20960, A0A1V4A656)
  UMP + ATP = UDP + ADP [RHEA:24400]

Sub-pathway: CTP from UDP
Step 2 of 2: CTP synthase (glutamine hydrolyzing) (EC 6.3.4.2). Genes: pyrG (B1H18_05075, A0A1V4AG80)
  UTP + L-glutamine + ATP + H2O = CTP + L-glutamate + ADP + phosphate + 2 H(+) [RHEA:26426]
  L-glutamine + H2O = L-glutamate + NH4(+) [RHEA:15889]
  UTP + NH4(+) + ATP = CTP + ADP + phosphate + 2 H(+) [RHEA:16597]
